MapMan bin: Cell cycle organisation > DNA replication > preinitiation > MCM replicative DNA helicase complex > component MCM5
Species: Solanum lycopersicum
Database: MapMan bin assignment (PLAZA 5.0)
Identifier: 13.2.1.2.4
Parent bin: Cell cycle organisation > DNA replication > preinitiation > MCM replicative DNA helicase complex

Genes assigned to this bin (1):
- LOC101256302 (DNA replication licensing factor MCM5)
